Organism: Cardamine hirsuta
Source: MapMan bin assignment (PLAZA 5.0)

Peptide chain release factor (2):
CARHR173190, CARHR142390

Peptide chain release factor (3):
CARHR167390, CARHR055350, CARHR216570

Ribosome recycling factor (2):
CARHR075130, CARHR291760

MapMan bin: Protein biosynthesis > organelle machinery > translation termination
Identifier: 17.7.5
Parent bin: Protein biosynthesis > organelle machinery
Child terms with annotated genes: Protein biosynthesis > organelle machinery > translation termination > peptide chain release factor (PrfA) (2); Protein biosynthesis > organelle machinery > translation termination > peptide chain release factor (PrfB) (3); Protein biosynthesis > organelle machinery > translation termination > ribosome recycling factor (RRF) (2)
